DNA damage response > homologous recombination repair (HR) > single-strand annealing (SSA) pathway
Setaria viridis, MapMan bin assignment (PLAZA 5.0)

Identifier: 14.3.8
Parent bin: DNA damage response > homologous recombination repair (HR)
Child terms with annotated genes: DNA damage response > homologous recombination repair (HR) > single-strand annealing (SSA) pathway > protein factor (RAD51B) (1); DNA damage response > homologous recombination repair (HR) > single-strand annealing (SSA) pathway > protein factor (RAD51D) (1); DNA damage response > homologous recombination repair (HR) > single-strand annealing (SSA) pathway > protein factor (XRCC2) (1)

DNA damage response > homologous recombination repair (HR) > single-strand annealing (SSA) pathway > protein factor (RAD51B) (1):
- LOC117849781 (DNA repair protein RAD51 homolog 2)

DNA damage response > homologous recombination repair (HR) > single-strand annealing (SSA) pathway > protein factor (RAD51D) (1):
- LOC117858155 (DNA repair protein RAD51 homolog 4)

DNA damage response > homologous recombination repair (HR) > single-strand annealing (SSA) pathway > protein factor (XRCC2) (1):
- LOC117854478 (DNA repair protein XRCC2 homolog)
